A KEGG organism pathway
Organism: Methylocaldum szegediense (Prokaryotes > Bacteria > other Gammaproteobacteria > Methylocaldum)
Derived from the reference map by orthology, which does not show that the pathway is active here.

[Reactions]
* 5-Oxopentanoate <=> Glutarate. 5-Oxopentanoate + NAD+ + H2O <=> Glutarate + NADH + H+ (R02401, EC 1.2.1.20). Catalysed by succinate-semialdehyde dehydrogenase / glutarate-semialdehyde dehydrogenase: sad (MSZNOR_1989).
* Acetoacetyl-CoA => Acetyl-CoA. 2 Acetyl-CoA <=> CoA + Acetoacetyl-CoA (R00238, EC 2.3.1.9). Catalysed by acetyl-CoA C-acetyltransferase: yqeF (MSZNOR_0816).
* L-2-Aminoadipate 6-semialdehyde <=> L-2-Aminoadipate (R13037). Catalysed by L-aminoadipate-semialdehyde dehydrogenase: MSZNOR_2863.
* [Dihydrolipoyllysine-residue succinyltransferase] S-glutaryldihydrolipoyllysine => Glutaryl-CoA. Glutaryl-CoA + Enzyme N6-(dihydrolipoyl)lysine <=> CoA + [Dihydrolipoyllysine-residue succinyltransferase] S-glutaryldihydrolipoyllysine (R02571, EC 2.3.1.61). Catalysed by 2-oxoglutarate dehydrogenase E2 component (dihydrolipoamide succinyltransferase): sucB (MSZNOR_3664).
* Enzyme N6-(dihydrolipoyl)lysine => Enzyme N6-(lipoyl)lysine. Enzyme N6-(dihydrolipoyl)lysine + NAD+ <=> Enzyme N6-(lipoyl)lysine + NADH + H+ (R07618, EC 1.8.1.4). Catalysed by dihydrolipoyl dehydrogenase: lpd (MSZNOR_3812).
* D-Lysine <=> 6-Amino-2-oxohexanoate. D-Lysine + 2-Oxo acid <=> 6-Amino-2-oxohexanoate + D-Amino acid (R02851, EC 2.6.1.21). Catalysed by D-alanine transaminase: dat (MSZNOR_2810).
* 4-Trimethylammoniobutanal => 4-Trimethylammoniobutanoate. 4-Trimethylammoniobutanal + NAD+ + H2O <=> 4-Trimethylammoniobutanoate + NADH + H+ (R03283, EC 1.2.1.3). Catalysed by aldehyde dehydrogenase (NAD+): MSZNOR_0893.

[Compounds on the reference map, across all species]
Acetyl-CoA; 2-Oxoglutarate; Glycine; Succinate; L-Lysine; Thiamin diphosphate; Butanoyl-CoA; Acetoacetate; 2-Oxoadipate; Acetoacetyl-CoA; L-Pipecolate; 5-Aminopentanoate; N6-(L-1,3-Dicarboxypropyl)-L-lysine; (S)-2,3,4,5-Tetrahydropyridine-2-carboxylate; Carnitine; Glutarate; Glutaryl-CoA; D-Lysine; Crotonoyl-CoA; L-2-Aminoadipate; 5-Aminopentanamide; (R)-2-Hydroxyglutarate; (3S)-3,6-Diaminohexanoate; (S)-3-Hydroxybutanoyl-CoA; 4-Trimethylammoniobutanal; 4-Trimethylammoniobutanoate; (3S,5S)-3,5-Diaminohexanoate; Procollagen 5-hydroxy-L-lysine; (3S)-3-Hydroxy-N6,N6,N6-trimethyl-L-lysine; Cadaverine; Protein lysine; N6-Acetyl-L-lysine; 5-Acetamidopentanoate; (S)-2-Hydroxyglutarate; 6-Amino-2-oxohexanoate; 5-Oxopentanoate; 5-Phosphooxy-L-lysine; (S)-5-Amino-3-oxohexanoic acid; N6,N6,N6-Trimethyl-L-lysine; D-Lysopine; L-2-Aminoadipate 6-semialdehyde; Delta1-Piperideine-2-carboxylate; 5-(D-Galactosyloxy)-L-lysine-procollagen; (2R,5S)-2,5-Diaminohexanoate; L-3-Aminobutyryl-CoA; Protein N6-methyl-L-lysine; Protein N6,N6-dimethyl-L-lysine; Protein N6,N6,N6-trimethyl-L-lysine; 6-Acetamido-2-oxohexanoate; 2-Amino-5-oxohexanoate; [Dihydrolipoyllysine-residue succinyltransferase] S-glutaryldihydrolipoyllysine; 5-Aminopentanal; Enzyme N6-(lipoyl)lysine; Enzyme N6-(dihydrolipoyl)lysine; L-Hydroxylysine; 4-Carboxy-1-hydroxybutyryl-ThPP

The pathway described above: Lysine degradation - Methylocaldum szegediense
KEGG pathway msze00310
Class: Metabolism > Amino acid metabolism

[Related pathways]
* Citrate cycle (TCA cycle); Lysine biosynthesis; Penicillin and cephalosporin biosynthesis; Biotin metabolism
